Do002420.1 targets (part 2 of 3)
Dichanthelium oligosanthes, PlantRegMap

Method: promoter scan with the factor's binding motif, no further support

Genes with the motif in their promoter, continued:
Do009934.1, Do009938.1, Do009939.1, Do009948.1, Do009964.1, Do009965.1, Do009967.1, Do009970.1, Do009975.1, Do009976.1, Do009978.1, Do009980.1, Do009981.1, Do009982.1, Do009986.1, Do009988.1, Do009993.1, Do009995.1, Do010003.1, Do010004.1, Do010006.1, Do010008.1, Do010013.1, Do010014.1, Do010015.1,
Do010016.1, Do010017.1, Do010019.1, Do010063.1, Do010067.1, Do010071.1, Do010073.1, Do010077.1, Do010079.1, Do010084.1, Do010091.1, Do010092.1, Do010102.1, Do010103.1, Do010111.1, Do010115.1, Do010117.1, Do010118.1, Do010119.1, Do010121.1, Do010128.1, Do010133.1, Do010136.1, Do010138.1, Do010141.1,
Do010142.1, Do010145.1, Do010146.1, Do010151.1, Do010153.1, Do010154.1, Do010155.1, Do010156.1, Do010158.1, Do010165.1, Do010169.1, Do010170.1, Do010173.1, Do010188.1, Do010190.1, Do010191.1, Do010193.1, Do010196.1, Do010198.1, Do010200.1, Do010204.1, Do010211.1, Do010215.1, Do010218.1, Do010219.1,
Do010223.1, Do010225.1, Do010226.1, Do010228.1, Do010231.1, Do010232.1, Do010234.1, Do010237.1, Do010242.1, Do010243.1, Do010250.1, Do010252.1, Do010257.1, Do010258.1, Do010262.1, Do010263.1, Do010279.1, Do010284.1, Do010289.1, Do010290.1, Do010293.1, Do010297.1, Do010300.1, Do010302.1, Do010304.1,
Do010305.1, Do010316.1, Do010321.1, Do010322.1, Do010329.1, Do010335.1, Do010342.1, Do010348.1, Do010349.1, Do010354.1, Do010357.1, Do010364.1, Do010365.1, Do010367.1, Do010379.1, Do010381.1, Do010383.1, Do010395.1, Do010399.1, Do010401.1, Do010404.1, Do010414.1, Do010423.1, Do010430.1, Do010432.1,
Do010437.1, Do010445.1, Do010450.1, Do010452.1, Do010453.1, Do010455.1, Do010459.1, Do010463.1, Do010464.1, Do010465.1, Do010468.1, Do010471.1, Do010472.1, Do010477.1, Do010480.1, Do010483.1, Do010495.1, Do010496.1, Do010499.1, Do010500.1, Do010512.1, Do010518.1, Do010524.1, Do010532.1, Do010539.1,
Do010541.1, Do010545.1, Do010554.1, Do010556.1, Do010563.1, Do010575.1, Do010594.1, Do010595.1, Do010596.1, Do010598.1, Do010604.1, Do010608.1, Do010616.1, Do010618.1, Do010619.1, Do010624.1, Do010625.1, Do010634.1, Do010639.1, Do010644.1, Do010645.1, Do010648.1, Do010652.1, Do010653.1, Do010654.1,
Do010658.1, Do010660.1, Do010669.1, Do010674.1, Do010675.1, Do010677.1, Do010682.1, Do010683.1, Do010684.1, Do010701.1, Do010713.1, Do010717.1, Do010719.1, Do010731.1, Do010737.1, Do010743.1, Do010746.1, Do010755.1, Do010757.1, Do010775.1, Do010790.1, Do010795.1, Do010802.1, Do010803.1, Do010804.1,
Do010806.1, Do010815.1, Do010816.1, Do010819.1, Do010827.1, Do010829.1, Do010831.1, Do010836.1, Do010840.1, Do010850.1, Do010853.1, Do010859.1, Do010863.1, Do010864.1, Do010874.1, Do010875.1, Do010882.1, Do010885.1, Do010887.1, Do010890.1, Do010892.1, Do010894.1, Do010896.1, Do010899.1, Do010902.1,
Do010906.1, Do010910.1, Do010914.1, Do010915.1, Do010917.1, Do010922.1, Do010923.1, Do010924.1, Do010929.1, Do010941.1, Do010942.1, Do010947.1, Do010950.1, Do010951.1, Do010957.1, Do010958.1, Do010959.1, Do010967.1, Do010971.1, Do010973.1, Do010978.1, Do010982.1, Do010984.1, Do010986.1, Do010990.1,
Do010996.1, Do011000.1, Do011003.1, Do011008.1, Do011010.1, Do011012.1, Do011013.1, Do011020.1, Do011031.1, Do011040.1, Do011041.1, Do011045.1, Do011046.1, Do011060.1, Do011062.1, Do011069.1, Do011070.1, Do011073.1, Do011077.1, Do011079.1, Do011081.1, Do011083.1, Do011088.1, Do011091.1, Do011094.1,
Do011100.1, Do011103.1, Do011104.1, Do011119.1, Do011128.1, Do011133.1, Do011136.1, Do011137.1, Do011151.1, Do011154.1, Do011155.1, Do011160.1, Do011162.1, Do011165.1, Do011174.1, Do011176.1, Do011183.1, Do011185.1, Do011187.1, Do011190.1, Do011199.1, Do011200.1, Do011203.1, Do011205.1, Do011218.1,
Do011221.1, Do011222.1, Do011223.1, Do011225.1, Do011227.1, Do011228.1, Do011246.1, Do011252.1, Do011256.1, Do011265.1, Do011268.1, Do011274.1, Do011276.1, Do011281.1, Do011285.1, Do011286.1, Do011287.1, Do011291.1, Do011295.1, Do011298.1, Do011299.1, Do011319.1, Do011322.1, Do011323.1, Do011337.1,
Do011342.1, Do011350.1, Do011357.1, Do011359.1, Do011360.1, Do011373.1, Do011375.1, Do011378.1, Do011380.1, Do011382.1, Do011390.1, Do011392.1, Do011394.1, Do011395.1, Do011401.1, Do011408.1, Do011409.1, Do011412.1, Do011413.1, Do011414.1, Do011415.1, Do011420.1, Do011424.1, Do011428.1, Do011429.1,
Do011436.1, Do011437.1, Do011438.1, Do011444.1, Do011449.1, Do011464.1, Do011465.1, Do011470.1, Do011475.1, Do011476.1, Do011477.1, Do011478.1, Do011482.1, Do011492.1, Do011501.1, Do011503.1, Do011507.1, Do011516.1, Do011517.1, Do011530.1, Do011536.1, Do011540.1, Do011541.1, Do011545.1, Do011547.1,
Do011551.1, Do011553.1, Do011563.1, Do011564.1, Do011566.1, Do011574.1, Do011575.1, Do011588.1, Do011603.1, Do011606.1, Do011607.1, Do011611.1, Do011613.1, Do011621.1, Do011633.1, Do011636.1, Do011638.1, Do011639.1, Do011640.1, Do011643.1, Do011650.1, Do011663.1, Do011668.1, Do011675.1, Do011681.1,
Do011684.1, Do011692.1, Do011694.1, Do011700.1, Do011701.1, Do011709.1, Do011713.1, Do011739.1, Do011741.1, Do011746.1, Do011751.1, Do011759.1, Do011760.1, Do011761.1, Do011767.1, Do011770.1, Do011772.1, Do011773.1, Do011776.1, Do011783.1, Do011790.1, Do011802.1, Do011806.1, Do011812.1, Do011815.1,
Do011816.1, Do011822.1, Do011825.1, Do011834.1, Do011837.1, Do011838.1, Do011842.1, Do011843.1, Do011844.1, Do011859.1, Do011863.1, Do011864.1, Do011867.1, Do011873.1, Do011876.1, Do011877.1, Do011878.1, Do011879.1, Do011881.1, Do011886.1, Do011888.1, Do011890.1, Do011901.1, Do011919.1, Do011922.1,
Do011923.1, Do011932.1, Do011936.1, Do011940.1, Do011944.1, Do011947.1, Do011951.1, Do011952.1, Do011956.1, Do011961.1, Do011970.1, Do011984.1, Do011987.1, Do011988.1, Do012008.1, Do012011.1, Do012012.1, Do012014.1, Do012016.1, Do012017.1, Do012020.1, Do012021.1, Do012023.1, Do012038.1, Do012042.1,
Do012044.1, Do012046.1, Do012048.1, Do012057.1, Do012071.1, Do012076.1, Do012077.1, Do012078.1, Do012079.1, Do012081.1, Do012082.1, Do012083.1, Do012086.1, Do012098.1, Do012105.1, Do012108.1, Do012114.1, Do012119.1, Do012122.1, Do012127.1, Do012128.1, Do012139.1, Do012140.1, Do012141.1, Do012143.1,
Do012147.1, Do012153.1, Do012167.1, Do012171.1, Do012173.1, Do012176.1, Do012181.1, Do012185.1, Do012188.1, Do012205.1, Do012208.1, Do012211.1, Do012215.1, Do012218.1, Do012226.1, Do012229.1, Do012230.1, Do012233.1, Do012234.1, Do012237.1, Do012240.1, Do012248.1, Do012249.1, Do012256.1, Do012259.1,
Do012260.1, Do012261.1, Do012272.1, Do012275.1, Do012281.1, Do012284.1, Do012287.1, Do012288.1, Do012293.1, Do012297.1, Do012301.1, Do012302.1, Do012314.1, Do012317.1, Do012322.1, Do012324.1, Do012325.1, Do012327.1, Do012333.1, Do012339.1, Do012340.1, Do012341.1, Do012347.1, Do012348.1, Do012349.1,
Do012367.1, Do012368.1, Do012378.1, Do012382.1, Do012383.1, Do012389.1, Do012392.1, Do012395.1, Do012405.1, Do012407.1, Do012409.1, Do012410.1, Do012411.1, Do012412.1, Do012413.1, Do012418.1, Do012423.1, Do012428.1, Do012430.1, Do012431.1, Do012434.1, Do012437.1, Do012440.1, Do012443.1, Do012447.1,
Do012462.1, Do012467.1, Do012468.1, Do012469.1, Do012480.1, Do012485.1, Do012487.1, Do012493.1, Do012495.1, Do012504.1, Do012509.1, Do012513.1, Do012523.1, Do012524.1, Do012525.1, Do012533.1, Do012542.1, Do012548.1, Do012572.1, Do012580.1, Do012587.1, Do012593.1, Do012598.1, Do012607.1, Do012608.1,
Do012614.1, Do012623.1, Do012625.1, Do012630.1, Do012639.1, Do012641.1, Do012646.1, Do012653.1, Do012656.1, Do012657.1, Do012659.1, Do012661.1, Do012663.1, Do012674.1, Do012678.1, Do012693.1, Do012697.1, Do012700.1, Do012701.1, Do012702.1, Do012703.1, Do012710.1, Do012716.1, Do012727.1, Do012728.1,
Do012731.1, Do012733.1, Do012744.1, Do012748.1, Do012762.1, Do012763.1, Do012766.1, Do012775.1, Do012778.1, Do012780.1, Do012786.1, Do012787.1, Do012790.1, Do012795.1, Do012798.1, Do012801.1, Do012809.1, Do012811.1, Do012819.1, Do012824.1, Do012825.1, Do012826.1, Do012829.1, Do012832.1, Do012838.1,
Do012841.1, Do012843.1, Do012844.1, Do012861.1, Do012866.1, Do012870.1, Do012879.1, Do012883.1, Do012886.1, Do012889.1, Do012893.1, Do012894.1, Do012895.1, Do012896.1, Do012897.1, Do012898.1, Do012902.1, Do012906.1, Do012907.1, Do012908.1, Do012912.1, Do012913.1, Do012916.1, Do012917.1, Do012918.1,
Do012922.1, Do012923.1, Do012924.1, Do012927.1, Do012928.1, Do012929.1, Do012936.1, Do012938.1, Do012939.1, Do012946.1, Do012947.1, Do012950.1, Do012952.1, Do012953.1, Do012956.1, Do012962.1, Do012969.1, Do012986.1, Do012988.1, Do012992.1, Do012994.1, Do012995.1, Do012996.1, Do012999.1, Do013000.1,
Do013006.1, Do013008.1, Do013013.1, Do013014.1, Do013015.1, Do013016.1, Do013021.1, Do013024.1, Do013028.1, Do013036.1, Do013038.1, Do013039.1, Do013040.1, Do013044.1, Do013047.1, Do013057.1, Do013058.1, Do013062.1, Do013076.1, Do013079.1, Do013080.1, Do013081.1, Do013084.1, Do013093.1, Do013102.1,
Do013111.1, Do013124.1, Do013130.1, Do013131.1, Do013134.1, Do013136.1, Do013138.1, Do013140.1, Do013149.1, Do013155.1, Do013160.1, Do013168.1, Do013170.1, Do013171.1, Do013174.1, Do013175.1, Do013179.1, Do013188.1, Do013195.1, Do013209.1, Do013215.1, Do013218.1, Do013221.1, Do013223.1, Do013229.1,
Do013235.1, Do013242.1, Do013247.1, Do013275.1, Do013276.1, Do013285.1, Do013311.1, Do013314.1, Do013317.1, Do013322.1, Do013323.1, Do013330.1, Do013335.1, Do013339.1, Do013350.1, Do013351.1, Do013352.1, Do013357.1, Do013361.1, Do013366.1, Do013367.1, Do013370.1, Do013373.1, Do013374.1, Do013377.1,
Do013381.1, Do013383.1, Do013384.1, Do013390.1, Do013392.1, Do013393.1, Do013395.1, Do013396.1, Do013405.1, Do013410.1, Do013413.1, Do013414.1, Do013419.1, Do013420.1, Do013421.1, Do013422.1, Do013425.1, Do013426.1, Do013430.1, Do013435.1, Do013440.1, Do013441.1, Do013445.1, Do013449.1, Do013450.1,
Do013452.1, Do013462.1, Do013466.1, Do013472.1, Do013482.1, Do013488.1, Do013504.1, Do013508.1, Do013510.1, Do013511.1, Do013517.1, Do013536.1, Do013538.1, Do013541.1, Do013549.1, Do013554.1, Do013561.1, Do013565.1, Do013580.1, Do013582.1, Do013595.1, Do013598.1, Do013601.1, Do013605.1, Do013611.1,
Do013613.1, Do013616.1, Do013619.1, Do013620.1, Do013630.1, Do013631.1, Do013634.1, Do013637.1, Do013639.1, Do013643.1, Do013650.1, Do013651.1, Do013658.1, Do013659.1, Do013673.1, Do013680.1, Do013687.1, Do013696.1, Do013701.1, Do013713.1, Do013714.1, Do013717.1, Do013718.1, Do013729.1, Do013734.1,
Do013735.1, Do013741.1, Do013743.1, Do013745.1, Do013747.1, Do013762.1, Do013763.1, Do013770.1, Do013774.1, Do013775.1, Do013780.1, Do013784.1, Do013786.1, Do013787.1, Do013791.1, Do013795.1, Do013798.1, Do013801.1, Do013807.1, Do013816.1, Do013819.1, Do013820.1, Do013833.1, Do013836.1, Do013837.1,
Do013841.1, Do013850.1, Do013858.1, Do013860.1, Do013872.1, Do013888.1, Do013894.1, Do013895.1, Do013898.1, Do013902.1, Do013903.1, Do013906.1, Do013909.1, Do013915.1, Do013920.1, Do013922.1, Do013923.1, Do013924.1, Do013926.1, Do013931.1, Do013936.1, Do013938.1, Do013941.1, Do013949.1, Do013958.1,
Do013965.1, Do013969.1, Do013972.1, Do013976.1, Do013977.1, Do013982.1, Do013986.1, Do013987.1, Do013989.1, Do013990.1, Do013991.1, Do013993.1, Do014001.1, Do014004.1, Do014005.1, Do014007.1, Do014010.1, Do014011.1, Do014015.1, Do014017.1, Do014030.1, Do014031.1, Do014033.1, Do014034.1, Do014036.1,
Do014040.1, Do014041.1, Do014048.1, Do014050.1, Do014051.1, Do014052.1, Do014054.1, Do014055.1, Do014059.1, Do014064.1, Do014067.1, Do014069.1, Do014074.1, Do014075.1, Do014078.1, Do014082.1, Do014090.1, Do014095.1, Do014100.1, Do014106.1, Do014108.1, Do014111.1, Do014112.1, Do014113.1, Do014118.1,
Do014120.1, Do014123.1, Do014130.1, Do014142.1, Do014144.1, Do014145.1, Do014154.1, Do014157.1, Do014162.1, Do014169.1, Do014175.1, Do014176.1, Do014177.1, Do014180.1, Do014184.1, Do014187.1, Do014189.1, Do014191.1, Do014193.1, Do014195.1, Do014196.1, Do014197.1, Do014201.1, Do014203.1, Do014206.1,
Do014219.1, Do014223.1, Do014225.1, Do014229.1, Do014231.1, Do014234.1, Do014242.1, Do014245.1, Do014249.1, Do014251.1, Do014252.1, Do014254.1, Do014259.1, Do014261.1, Do014264.1, Do014268.1, Do014269.1, Do014271.1, Do014273.1, Do014285.1, Do014286.1, Do014309.1, Do014310.1, Do014314.1, Do014317.1,
Do014320.1, Do014325.1, Do014328.1, Do014330.1, Do014331.1, Do014341.1, Do014353.1, Do014371.1, Do014375.1, Do014377.1, Do014378.1, Do014391.1, Do014393.1, Do014394.1, Do014395.1, Do014396.1, Do014397.1, Do014401.1, Do014404.1, Do014406.1, Do014407.1, Do014413.1, Do014416.1, Do014430.1, Do014435.1,
Do014437.1, Do014450.1, Do014452.1, Do014454.1, Do014456.1, Do014460.1, Do014462.1, Do014465.1, Do014467.1, Do014474.1, Do014481.1, Do014487.1, Do014488.1, Do014500.1, Do014508.1, Do014510.1, Do014512.1, Do014513.1, Do014521.1, Do014522.1, Do014525.1, Do014526.1, Do014529.1, Do014536.1, Do014545.1,
Do014557.1, Do014562.1, Do014564.1, Do014565.1, Do014569.1, Do014573.1, Do014575.1, Do014582.1, Do014584.1, Do014586.1, Do014590.1, Do014594.1, Do014595.1, Do014598.1, Do014609.1, Do014610.1, Do014611.1, Do014613.1, Do014617.1, Do014620.1, Do014626.1, Do014628.1, Do014635.1, Do014637.1, Do014640.1,
Do014643.1, Do014652.1, Do014657.1, Do014661.1, Do014663.1, Do014685.1, Do014693.1, Do014695.1, Do014696.1, Do014697.1, Do014699.1, Do014701.1, Do014702.1, Do014704.1, Do014705.1, Do014709.1, Do014710.1, Do014717.1, Do014718.1, Do014721.1, Do014727.1, Do014730.1, Do014732.1, Do014733.1, Do014737.1,
Do014738.1, Do014750.1, Do014755.1, Do014763.1, Do014771.1, Do014772.1, Do014774.1, Do014781.1, Do014782.1, Do014784.1, Do014791.1, Do014793.1, Do014802.1, Do014807.1, Do014814.1, Do014825.1, Do014827.1, Do014834.1, Do014843.1, Do014846.1, Do014847.1, Do014850.1, Do014851.1, Do014854.1, Do014866.1,
Do014869.1, Do014870.1, Do014872.1, Do014873.1, Do014875.1, Do014882.1, Do014888.1, Do014889.1, Do014891.1, Do014892.1, Do014906.1, Do014909.1, Do014913.1, Do014924.1, Do014927.1, Do014932.1, Do014934.1, Do014936.1, Do014937.1, Do014944.1, Do014950.1, Do014954.1, Do014955.1, Do014957.1, Do014958.1,
Do014962.1, Do014965.1, Do014971.1, Do014980.1, Do014981.1, Do014989.1, Do014991.1, Do014992.1, Do014994.1, Do014996.1, Do014998.1, Do015000.1, Do015014.1, Do015015.1, Do015027.1, Do015031.1, Do015035.1, Do015037.1, Do015040.1, Do015044.1, Do015045.1, Do015046.1, Do015050.1, Do015052.1, Do015055.1,
Do015059.1, Do015061.1, Do015070.1, Do015078.1, Do015080.1, Do015092.1, Do015099.1, Do015102.1, Do015111.1, Do015132.1, Do015139.1, Do015141.1, Do015144.1, Do015155.1, Do015160.1, Do015170.1, Do015174.1, Do015178.1, Do015187.1, Do015190.1, Do015191.1, Do015197.1, Do015201.1, Do015220.1, Do015222.1,
Do015223.1, Do015238.1, Do015239.1, Do015248.1, Do015270.1, Do015271.1, Do015273.1, Do015275.1, Do015276.1, Do015277.1, Do015278.1, Do015285.1, Do015307.1, Do015308.1, Do015310.1, Do015311.1, Do015313.1, Do015319.1, Do015325.1, Do015333.1, Do015334.1, Do015341.1, Do015343.1, Do015348.1, Do015350.1,
Do015358.1, Do015361.1, Do015365.1, Do015367.1, Do015369.1, Do015371.1, Do015377.1, Do015385.1, Do015388.1, Do015390.1, Do015391.1, Do015394.1, Do015397.1, Do015398.1, Do015399.1, Do015407.1, Do015410.1, Do015411.1, Do015415.1, Do015416.1, Do015417.1, Do015425.1, Do015428.1, Do015430.1, Do015439.1,
Do015446.1, Do015455.1, Do015464.1, Do015480.1, Do015484.1, Do015485.1, Do015487.1, Do015489.1, Do015502.1, Do015506.1, Do015511.1, Do015518.1, Do015521.1, Do015529.1, Do015531.1, Do015532.1, Do015533.1, Do015535.1, Do015537.1, Do015544.1, Do015547.1, Do015548.1, Do015554.1, Do015556.1, Do015557.1,
Do015559.1, Do015560.1, Do015561.1, Do015565.1, Do015572.1, Do015573.1, Do015575.1, Do015580.1, Do015584.1, Do015585.1, Do015586.1, Do015588.1, Do015591.1, Do015594.1, Do015595.1, Do015596.1, Do015611.1, Do015616.1, Do015628.1, Do015643.1, Do015645.1, Do015651.1, Do015652.1, Do015655.1, Do015656.1,
Do015660.1, Do015661.1, Do015662.1, Do015663.1, Do015679.1, Do015687.1, Do015696.1, Do015697.1, Do015699.1, Do015700.1, Do015705.1, Do015708.1, Do015709.1, Do015711.1, Do015712.1, Do015715.1, Do015732.1, Do015736.1, Do015738.1, Do015741.1, Do015746.1, Do015748.1, Do015753.1, Do015754.1, Do015756.1,
Do015762.1, Do015764.1, Do015765.1, Do015775.1, Do015781.1, Do015783.1, Do015792.1, Do015796.1, Do015807.1, Do015814.1, Do015821.1, Do015822.1, Do015823.1, Do015830.1, Do015832.1, Do015842.1, Do015845.1, Do015847.1, Do015852.1, Do015854.1, Do015856.1, Do015872.1, Do015875.1, Do015883.1, Do015890.1,
Do015891.1, Do015899.1, Do015901.1, Do015903.1, Do015907.1, Do015908.1, Do015913.1, Do015918.1, Do015920.1, Do015924.1, Do015927.1, Do015930.1, Do015937.1, Do015939.1, Do015941.1, Do015942.1, Do015945.1, Do015959.1, Do015970.1, Do015974.1, Do015976.1, Do015977.1, Do015978.1, Do015979.1, Do015982.1,
Do015984.1, Do015991.1, Do016002.1, Do016006.1, Do016008.1, Do016009.1, Do016010.1, Do016012.1, Do016017.1, Do016022.1, Do016032.1, Do016036.1, Do016037.1, Do016040.1, Do016041.1, Do016043.1, Do016049.1, Do016055.1, Do016057.1, Do016058.1, Do016059.1, Do016066.1, Do016067.1, Do016072.1, Do016079.1,
Do016082.1, Do016092.1, Do016095.1, Do016108.1, Do016117.1, Do016120.1, Do016126.1, Do016128.1, Do016129.1, Do016131.1, Do016133.1, Do016134.1, Do016137.1, Do016142.1, Do016146.1, Do016147.1, Do016148.1, Do016150.1, Do016151.1, Do016155.1, Do016158.1, Do016164.1, Do016171.1, Do016173.1, Do016183.1,
Do016184.1, Do016185.1, Do016186.1, Do016187.1, Do016203.1, Do016206.1, Do016207.1, Do016214.1, Do016215.1, Do016226.1, Do016231.1, Do016232.1, Do016240.1, Do016245.1, Do016256.1, Do016258.1, Do016259.1, Do016262.1, Do016266.1, Do016289.1, Do016290.1, Do016291.1, Do016296.1, Do016297.1, Do016302.1,
Do016310.1, Do016311.1, Do016314.1, Do016316.1, Do016341.1, Do016342.1, Do016348.1, Do016363.1, Do016365.1, Do016380.1, Do016382.1, Do016388.1, Do016399.1, Do016404.1, Do016405.1, Do016408.1, Do016409.1, Do016413.1, Do016424.1, Do016425.1, Do016437.1, Do016449.1, Do016457.1, Do016458.1, Do016459.1,
Do016463.1, Do016464.1, Do016468.1, Do016476.1, Do016491.1, Do016493.1, Do016496.1, Do016497.1, Do016499.1, Do016500.1, Do016502.1, Do016503.1, Do016504.1, Do016507.1, Do016509.1, Do016519.1, Do016520.1, Do016523.1, Do016524.1, Do016528.1, Do016530.1, Do016538.1, Do016552.1, Do016553.1, Do016555.1,
Do016563.1, Do016573.1, Do016575.1, Do016583.1, Do016586.1, Do016590.1, Do016594.1, Do016598.1, Do016602.1, Do016615.1, Do016623.1, Do016632.1, Do016636.1, Do016637.1, Do016639.1, Do016642.1, Do016645.1, Do016648.1, Do016650.1, Do016655.1, Do016664.1, Do016665.1, Do016671.1, Do016674.1, Do016684.1,
Do016696.1, Do016699.1, Do016708.1, Do016718.1, Do016723.1, Do016728.1, Do016730.1, Do016733.1, Do016735.1, Do016742.1, Do016743.1, Do016747.1, Do016754.1, Do016755.1, Do016767.1, Do016769.1, Do016774.1, Do016776.1, Do016778.1, Do016787.1, Do016789.1, Do016795.1, Do016797.1, Do016801.1, Do016802.1,
Do016803.1, Do016806.1, Do016808.1, Do016814.1, Do016815.1, Do016817.1, Do016825.1, Do016836.1, Do016844.1, Do016846.1, Do016847.1, Do016849.1, Do016852.1, Do016857.1, Do016861.1, Do016864.1, Do016870.1, Do016871.1, Do016872.1, Do016878.1, Do016879.1, Do016881.1, Do016882.1, Do016884.1, Do016888.1,
Do016891.1, Do016893.1, Do016898.1, Do016900.1, Do016904.1, Do016911.1, Do016913.1, Do016915.1, Do016923.1, Do016930.1, Do016933.1, Do016935.1, Do016937.1, Do016940.1, Do016945.1, Do016946.1, Do016949.1, Do016952.1, Do016954.1, Do016955.1, Do016968.1, Do016976.1, Do016982.1, Do016984.1, Do016989.1,
Do016997.1, Do017018.1, Do017019.1, Do017021.1, Do017023.1, Do017028.1, Do017030.1, Do017033.1, Do017043.1, Do017044.1, Do017052.1, Do017054.1, Do017055.1, Do017056.1, Do017068.1, Do017076.1, Do017079.1, Do017081.1, Do017083.1, Do017085.1, Do017086.1, Do017088.1, Do017089.1, Do017092.1, Do017093.1,
Do017096.1, Do017100.1, Do017101.1, Do017112.1, Do017114.1, Do017123.1, Do017127.1, Do017136.1, Do017138.1, Do017142.1, Do017152.1, Do017154.1, Do017157.1, Do017163.1, Do017169.1, Do017184.1, Do017185.1, Do017189.1, Do017192.1, Do017205.1, Do017207.1, Do017209.1, Do017210.1, Do017211.1, Do017227.1,
Do017228.1, Do017234.1, Do017235.1, Do017240.1, Do017244.1, Do017245.1, Do017254.1, Do017258.1, Do017259.1, Do017260.1, Do017262.1, Do017273.1, Do017283.1, Do017291.1, Do017293.1, Do017294.1, Do017297.1, Do017298.1, Do017300.1, Do017306.1, Do017312.1, Do017322.1, Do017326.1, Do017328.1, Do017339.1,
Do017374.1, Do017375.1, Do017376.1, Do017389.1, Do017393.1, Do017398.1, Do017400.1, Do017409.1, Do017417.1, Do017418.1, Do017419.1, Do017430.1, Do017440.1, Do017445.1, Do017446.1, Do017452.1, Do017453.1, Do017460.1, Do017466.1, Do017467.1, Do017470.1, Do017472.1, Do017473.1, Do017476.1, Do017477.1,
Do017480.1, Do017481.1, Do017484.1, Do017485.1, Do017488.1, Do017495.1, Do017505.1, Do017506.1, Do017511.1, Do017512.1, Do017522.1, Do017524.1, Do017528.1, Do017530.1, Do017535.1, Do017540.1, Do017543.1, Do017556.1, Do017557.1, Do017558.1, Do017561.1, Do017563.1, Do017572.1, Do017576.1, Do017577.1,
Do017580.1, Do017583.1, Do017585.1, Do017586.1, Do017589.1, Do017601.1, Do017602.1, Do017603.1, Do017608.1, Do017610.1, Do017618.1, Do017626.1, Do017635.1, Do017640.1, Do017641.1, Do017646.1, Do017649.1, Do017652.1, Do017662.1, Do017667.1, Do017668.1, Do017670.1, Do017675.1, Do017684.1, Do017688.1,
Do017697.1, Do017700.1, Do017712.1, Do017726.1, Do017728.1, Do017730.1, Do017732.1, Do017737.1, Do017743.1, Do017746.1, Do017748.1, Do017749.1, Do017757.1, Do017761.1, Do017763.1, Do017764.1, Do017765.1, Do017770.1, Do017772.1, Do017773.1, Do017776.1, Do017777.1, Do017778.1, Do017781.1, Do017783.1,
Do017785.1, Do017788.1, Do017790.1, Do017794.1, Do017795.1, Do017798.1, Do017803.1, Do017807.1, Do017810.1, Do017811.1, Do017812.1, Do017813.1, Do017828.1, Do017831.1, Do017840.1, Do017848.1, Do017853.1, Do017862.1, Do017868.1, Do017872.1, Do017873.1, Do017875.1, Do017878.1, Do017900.1, Do017903.1,
Do017908.1, Do017911.1, Do017916.1, Do017917.1, Do017922.1, Do017937.1, Do017948.1, Do017954.1, Do017957.1, Do017966.1, Do017967.1, Do017968.1, Do017973.1, Do017975.1, Do017978.1, Do017984.1, Do017993.1, Do017995.1, Do017996.1, Do017998.1, Do018007.1, Do018023.1, Do018026.1, Do018031.1, Do018034.1,
Do018037.1, Do018038.1, Do018040.1, Do018052.1, Do018053.1, Do018054.1, Do018057.1, Do018060.1, Do018064.1, Do018065.1, Do018066.1, Do018071.1, Do018088.1, Do018112.1, Do018113.1, Do018117.1, Do018121.1, Do018139.1, Do018142.1, Do018145.1, Do018149.1, Do018150.1, Do018156.1, Do018157.1, Do018173.1,
Do018177.1, Do018183.1, Do018187.1, Do018193.1, Do018203.1, Do018204.1, Do018205.1, Do018212.1, Do018214.1, Do018216.1, Do018228.1, Do018233.1, Do018236.1, Do018242.1, Do018243.1, Do018249.1, Do018252.1, Do018260.1, Do018263.1, Do018268.1, Do018269.1, Do018274.1, Do018276.1, Do018279.1, Do018290.1,
Do018291.1, Do018306.1, Do018318.1, Do018321.1, Do018329.1, Do018336.1, Do018338.1, Do018340.1, Do018341.1, Do018342.1, Do018345.1, Do018351.1, Do018359.1, Do018365.1, Do018370.1, Do018373.1, Do018376.1, Do018378.1, Do018380.1, Do018386.1, Do018388.1, Do018393.1, Do018402.1, Do018407.1, Do018408.1,
Do018410.1, Do018429.1, Do018430.1, Do018432.1, Do018437.1, Do018438.1, Do018440.1, Do018443.1, Do018445.1, Do018464.1, Do018486.1, Do018487.1, Do018488.1, Do018491.1, Do018495.1, Do018496.1, Do018500.1, Do018506.1, Do018518.1, Do018519.1, Do018520.1, Do018538.1, Do018542.1, Do018561.1, Do018565.1,
Do018575.1, Do018578.1, Do018582.1, Do018585.1, Do018590.1, Do018605.1, Do018609.1, Do018611.1, Do018618.1, Do018621.1, Do018625.1, Do018627.1, Do018637.1, Do018638.1, Do018639.1, Do018641.1, Do018642.1, Do018649.1, Do018654.1, Do018666.1, Do018667.1, Do018679.1, Do018682.1, Do018688.1, Do018690.1,
Do018695.1, Do018698.1, Do018704.1, Do018715.1, Do018727.1, Do018733.1, Do018739.1, Do018742.1, Do018743.1, Do018746.1, Do018748.1, Do018749.1, Do018752.1, Do018755.1, Do018757.1, Do018760.1, Do018763.1, Do018773.1, Do018780.1, Do018786.1, Do018791.1, Do018795.1, Do018815.1, Do018822.1, Do018826.1,
Do018830.1, Do018839.1, Do018842.1, Do018851.1, Do018852.1, Do018859.1, Do018863.1, Do018868.1, Do018871.1, Do018874.1, Do018878.1, Do018882.1, Do018904.1, Do018906.1, Do018910.1, Do018915.1, Do018916.1, Do018918.1, Do018919.1, Do018920.1, Do018924.1, Do018928.1, Do018930.1, Do018935.1, Do018936.1,
Do018938.1, Do018940.1, Do018942.1, Do018946.1, Do018950.1, Do018959.1, Do018966.1, Do018968.1, Do018971.1, Do018973.1, Do018977.1, Do018986.1, Do018988.1, Do018989.1, Do018991.1, Do018992.1, Do018997.1, Do019000.1, Do019007.1, Do019008.1, Do019012.1, Do019017.1, Do019018.1, Do019020.1, Do019025.1,
Do019028.1, Do019032.1, Do019034.1, Do019035.1, Do019046.1, Do019047.1, Do019048.1, Do019050.1, Do019053.1, Do019056.1, Do019057.1, Do019069.1, Do019071.1, Do019077.1, Do019079.1, Do019081.1, Do019093.1, Do019094.1, Do019095.1, Do019099.1, Do019106.1, Do019108.1, Do019113.1, Do019118.1, Do019145.1,
Do019151.1, Do019161.1, Do019174.1, Do019181.1, Do019188.1, Do019191.1, Do019197.1, Do019198.1, Do019199.1, Do019204.1, Do019208.1, Do019210.1, Do019212.1, Do019217.1, Do019224.1, Do019225.1, Do019232.1, Do019239.1, Do019240.1, Do019248.1, Do019249.1, Do019256.1, Do019258.1, Do019261.1, Do019267.1,
Do019270.1, Do019278.1, Do019279.1, Do019280.1, Do019281.1, Do019286.1, Do019291.1, Do019292.1, Do019293.1, Do019304.1, Do019305.1, Do019306.1, Do019309.1, Do019310.1, Do019311.1, Do019315.1, Do019316.1, Do019324.1, Do019328.1, Do019331.1, Do019341.1, Do019342.1, Do019345.1, Do019349.1, Do019353.1,
Do019357.1, Do019358.1, Do019359.1, Do019362.1, Do019365.1, Do019367.1, Do019382.1, Do019384.1, Do019387.1, Do019394.1, Do019396.1, Do019398.1, Do019400.1, Do019403.1, Do019407.1, Do019409.1, Do019412.1, Do019426.1, Do019429.1, Do019433.1, Do019434.1, Do019440.1, Do019442.1, Do019443.1, Do019449.1,
Do019457.1, Do019459.1, Do019460.1, Do019461.1, Do019463.1, Do019469.1, Do019471.1, Do019474.1, Do019475.1, Do019478.1, Do019481.1, Do019482.1, Do019486.1, Do019488.1, Do019490.1, Do019492.1, Do019496.1, Do019498.1, Do019500.1, Do019502.1, Do019506.1, Do019509.1, Do019514.1, Do019519.1, Do019536.1,
Do019539.1, Do019544.1, Do019546.1, Do019550.1, Do019557.1, Do019568.1, Do019570.1, Do019574.1, Do019576.1, Do019580.1, Do019583.1, Do019586.1, Do019590.1, Do019606.1, Do019607.1, Do019609.1, Do019610.1, Do019612.1, Do019625.1, Do019629.1, Do019632.1, Do019639.1, Do019640.1, Do019641.1, Do019643.1,
Do019645.1, Do019650.1, Do019655.1, Do019659.1, Do019664.1, Do019673.1, Do019676.1, Do019683.1, Do019691.1, Do019698.1, Do019701.1, Do019708.1, Do019720.1, Do019739.1, Do019743.1, Do019744.1, Do019745.1, Do019749.1, Do019758.1, Do019760.1, Do019767.1, Do019769.1, Do019772.1, Do019775.1, Do019797.1
